Retinol metabolism in Anabaena variabilis (strain ATCC 29413 / PCC 7937)
Subsystem of Path2Models BMID000000140898, a genome-scale metabolic model of Anabaena variabilis (strain ATCC 29413 / PCC 7937). It holds 4 reactions and 9 genes.
The model assigns no subsystems; reactions are grouped by the KEGG pathway of their KEGG reaction, so a group may be only a fragment of its pathway. Arrows are two-way because the pipeline did not curate directions.

reaction | equation | compartment | EC | gene rule | PMID
retinol:NAD+ oxidoreductase | H(+) + NADH(2-) + retinal <=> all-trans-retinol + NAD(+) | intracellular | 1.1.1.1, 1.1.1.105 | Ava_1089 or Ava_4482 | -
retinol: NADP+ oxidoreductase | H(+) + retinal + NADPH <=> all-trans-retinol + NADP(+) | intracellular | 1.1.1.-, 1.1.1.105, 1.1.1.300 | Ava_1089 or Ava_4482 | -
retinyl-palmitate palmitohydrolase | H2O + all-trans-retinyl palmitate <=> H(+) + palmitate + all-trans-retinol | intracellular | 3.1.1.-, 3.1.1.1, 3.1.1.13, 3.1.1.21, 3.1.1.3, 3.1.1.64 | MetaCyc_GCY3_4192_MONOMER or MetaCyc_GCY3_1099_MONOMER or MetaCyc_GCY3_3861_MONOMER | -
beta-Carotene:oxygen 15,15'-oxidoreductase (bond-cleaving) | 2 retinal <=> dioxygen + all-trans-beta-carotene | intracellular | 1.13.11.63, 1.14.99.36 | MetaCyc_GCY3_1250_MONOMER or MetaCyc_GCY3_2070_MONOMER or MetaCyc_GCY3_2191_MONOMER or MetaCyc_GCY3_3756_MONOMER | -